Myo-inositol biosynthesis in Chaetops frenatus

Class: Polyol metabolism. Proteins placed by automatic annotation (unreviewed entries).

Sub-pathway: myo-inositol from D-glucose 6-phosphate
Step 1 of 2: inositol-3-phosphate synthase (EC 5.5.1.4). Genes: Isyna1a (CHAFRE_R14190, A0A7L3EXX0)
  D-glucose 6-phosphate = 1D-myo-inositol 3-phosphate [RHEA:10716]
Step 2 of 2: inositol-phosphate phosphatase (EC 3.1.3.25). Genes: Impa2 (CHAFRE_R03013, A0A7L3EUP7)
  a myo-inositol phosphate + H2O = myo-inositol + phosphate [RHEA:24056]

Not placed at a step:
Other members. Genes: Impa1 (CHAFRE_R08738, A0A7L3DXW3)
